BAK1: predicted functional interactions
Reactome functional interaction network. Organism: Homo sapiens.

BAK1 has a predicted functional interaction (classifier score) with BAD (0.92), BAX (0.97), BCL2A1 (0.93), BCL2L10 (0.90), BCL2L2 (0.92), BECN1 (0.88), BMF (0.88), BNIP3L (0.89), MFN1 (0.91), MFN2 (0.91), VDAC1 (0.89).